Organism: Mus musculus (translated from human by orthology)

Regulation collected from pathway and interaction resources:
- Phosphorylation at Ser2 by Csnk2a1 [HPRD, KEA, PhosphoSite, SIGNOR, phosphoELM; PMID 11535131, 18691976, 19413330, 19651622, 20068231, 8247525, 9115440, 17081983, 7735324, 8018564]; Csnk2a2 [HPRD, KEA, PhosphoSite, phosphoELM; PMID 11535131, 17081983, 7735324, 8247525, 9115440]
- Phosphorylation at Ser11 by Csnk2a1 [HPRD, KEA, PhosphoSite, SIGNOR, phosphoELM; PMID 11535131, 19413330, 19651622, 20068231, 8247525, 9115440, 17081983, 7735324, 8018564]; Csnk2a2 [HPRD, KEA, PhosphoSite, phosphoELM; PMID 11535131, 17081983, 7735324, 8247525, 9115440]

Target: Max
Identifier: Q8C4Y1